Myo-inositol degradation into D-glucuronate in Pelusios castaneus

Class: Polyol metabolism. Proteins placed by automatic annotation (unreviewed entries).

Sub-pathway: D-glucuronate from myo-inositol
Step 1 of 1: inositol oxygenase (EC 1.13.99.1). Genes: ENSPCEG00000012415.1 (A0A8C8S855)
  myo-inositol + O2 = D-glucuronate + H2O + H(+) [RHEA:23696]
